# Carbapenem biosynthesis - Hominenteromicrobium mulieris
KEGG pathway hmb00332
Organism: Hominenteromicrobium mulieris (Prokaryotes > Bacteria > Clostridia > Hominenteromicrobium)
Derived from the reference map by orthology, which does not show that the pathway is active here.
Only part of this genome's gene assignments is listed here.
Class: Metabolism > Biosynthesis of other secondary metabolites

Carbapenems are broad-spectrum beta-lactam antibiotics, which are often considered as the antibiotics of last resort. A naturally occurring carbapenem, thienamycin, was first discovered in Streptomyces cattleya. This diagram shows how a simple carbapenem, carbapenem-3-carboxylate, is synthesized from malonyl-CoA and pyrroline-5-carboxylate. For structurally complex carbapenems, such as thienamycin, olivanic acid, epi-thienamycin and carbapenems of the OA-6129 group, uncertainty remains about the mechanism and timing for the inversion of the C-5 carbapenam bridgehead, the desaturation of the C-2/C-3 bond and the attachment of the C-2 and C-6 side chains.

Reactions
- L-Glutamate => L-Glutamyl 5-phosphate. ATP + L-Glutamate <=> ADP + L-Glutamyl 5-phosphate (R00239, EC 2.7.2.11). Catalysed by glutamate 5-kinase: proB (ACI0CA_15355).
